Dimethylallyl diphosphate biosynthesis in Natrialba asiatica DSM 12278

Class: Isoprenoid biosynthesis. Proteins placed by automatic annotation (unreviewed entries).

Other members. Genes: C481_15645 (M0API8)
